Organism: Olea europaea
Source: MapMan bin assignment (PLAZA 5.0)

Genes assigned to this bin (1):
- Oeu000929.1

MapMan bin: RNA processing > messenger ribonucleoparticle (mRNP) export > TREX-2 mRNP trafficking complex > component DSS1/Sem1
Identifier: 16.10.2.4
Parent bin: RNA processing > messenger ribonucleoparticle (mRNP) export > TREX-2 mRNP trafficking complex
